One subsystem of AGORA2 Paeniclostridium sordellii W2945, a genome-scale metabolic model of Paeniclostridium sordellii W2945, version 2.01: 4 reactions and 5 genes.
Reactions are grouped by the subsystem they have in other AGORA2 strains.

- Dimethylallyl diphosphate + Isopentenyl diphosphate → Geranyl diphosphate + Diphosphate in the cytoplasm. Dimethylallyltranstransferase (EC 2.5.1.1), encoded by Paeniclostridium_sordellii_W2945__.RAST.CDS.2297 and unknown genes. Rhea 22411; KEGG R01658; MetaNetX MNXR97512.
- Geranyl diphosphate + Isopentenyl diphosphate → Farnesyl diphosphate + Diphosphate in the cytoplasm. Geranyltranstransferase (EC 2.5.1.10), encoded by Paeniclostridium_sordellii_W2945__.RAST.CDS.2297 and unknown genes. Rhea 19364; KEGG R02003; MetaNetX MNXR99634.
- Farnesyl diphosphate + Isopentenyl diphosphate → 2-trans,6-trans,10-trans-geranylgeranyl diphosphate(3-) + Diphosphate in the cytoplasm. Farnesyltranstransferase (EC 2.5.1.29), encoded by Paeniclostridium_sordellii_W2945__.RAST.CDS.3028 or Paeniclostridium_sordellii_W2945__.RAST.CDS.2950. MetaNetX MNXR55435.
- Farnesyl diphosphate + Isopentenyl diphosphate → Diphosphate + trans,trans,cis-Geranylgeranyl diphosphate in the cytoplasm. Farnesyltranstransferase (Trans, Trans, Cis-Geranylgeranyl Diphosphate-Generating) (EC 2.5.1.-), encoded by Paeniclostridium_sordellii_W2945__.RAST.CDS.2156 or Paeniclostridium_sordellii_W2945__.RAST.CDS.1838. MetaNetX MNXR99666.

Subsystem: Cholesterol metabolism